Menaquinone biosynthesis in Vibrio sagamiensis NBRC 104589

Class: Quinol/quinone metabolism. Proteins placed by automatic annotation (unreviewed entries).

Sub-pathway: menaquinol from 1,4-dihydroxy-2-naphthoate
Step 1 of 2: 1,4-dihydroxy-2-naphthoate polyprenyltransferase (EC 2.5.1.74). Genes: menA (VSA01S_22000, A0A511QFL1)
  an all-trans-polyprenyl diphosphate + 1,4-dihydroxy-2-naphthoate + H(+) = a 2-demethylmenaquinol + CO2 + diphosphate [RHEA:26478]
Step 2 of 2: demethylmenaquinone methyltransferase (EC 2.1.1.163); 2-methoxy-6-polyprenyl-1,4-benzoquinol methylase (EC 2.1.1.201). Genes: ubiE (VSA01S_20140, A0A511QHH0)
  a 2-demethylmenaquinol + S-adenosyl-L-methionine = a menaquinol + S-adenosyl-L-homocysteine + H(+) [RHEA:42640]
  a 2-methoxy-6-(all-trans-polyprenyl)benzene-1,4-diol + S-adenosyl-L-methionine = a 5-methoxy-2-methyl-3-(all-trans-polyprenyl)benzene-1,4-diol + S-adenosyl-L-homocysteine + H(+) [RHEA:28286]

Not placed at a step:
Member: o-succinylbenzoate synthase (EC 4.2.1.113). Genes: menC (VSA01S_09260, A0A511QBY7)
  (1R,6R)-6-hydroxy-2-succinyl-cyclohexa-2,4-diene-1-carboxylate = 2-succinylbenzoate + H2O [RHEA:10196]
Member: isochorismate synthase (EC 5.4.4.2). Genes: menF (VSA01S_09220, A0A511QBZ2)
  chorismate = isochorismate [RHEA:18985]
Member: 2-succinyl-5-enolpyruvyl-6-hydroxy-3-cyclohexene-1-carboxylic-acid synthase (EC 2.2.1.9). Genes: menD (VSA01S_09230, A0A511QBY9)
  isochorismate + 2-oxoglutarate + H(+) = 5-enolpyruvoyl-6-hydroxy-2-succinyl-cyclohex-3-ene-1-carboxylate + CO2 [RHEA:25593]
Member: 2-succinyl-6-hydroxy-2,4-cyclohexadiene-1-carboxylate synthase (EC 4.2.99.20). Genes: menH (VSA01S_09240, A0A511QED7)
  5-enolpyruvoyl-6-hydroxy-2-succinyl-cyclohex-3-ene-1-carboxylate = (1R,6R)-6-hydroxy-2-succinyl-cyclohexa-2,4-diene-1-carboxylate + pyruvate [RHEA:25597]
Member: 1,4-dihydroxy-2-naphthoyl-CoA synthase (EC 4.1.3.36). Genes: menB (VSA01S_09250, A0A511QBZ0)
  2-succinylbenzoyl-CoA + H(+) = 1,4-dihydroxy-2-naphthoyl-CoA + H2O [RHEA:26562]
